Valine, leucine and isoleucine biosynthesis - Antiquaquibacter oligotrophicus
KEGG pathway aog00290
Organism: Antiquaquibacter oligotrophicus (Prokaryotes > Bacteria > Actinomycetota > Antiquaquibacter)
Derived from the reference map by orthology, which does not show that the pathway is active here.
Class: Metabolism > Amino acid metabolism

Valine/isoleucine biosynthesis, pyruvate => valine / 2-oxobutanoate => isoleucine (module M00019, complete in this genome)
Step 1: Pyruvate => (S)-2-Acetolactate. (S)-2-Acetolactate + CO2 <=> 2 Pyruvate (R00226, EC 2.2.1.6). Catalysed by acetolactate synthase I/II/III large subunit: LH407_11180; acetolactate synthase I/III small subunit: ilvN (LH407_11185).
Step 2: (S)-2-Acetolactate <=> 3-Hydroxy-3-methyl-2-oxobutanoic acid (R05071, EC 1.1.1.86). Catalysed by ketol-acid reductoisomerase: ilvC (LH407_11190).
Step 3: 3-Hydroxy-3-methyl-2-oxobutanoic acid <=> (R)-2,3-Dihydroxy-3-methylbutanoate. (R)-2,3-Dihydroxy-3-methylbutanoate + NADP+ <=> 3-Hydroxy-3-methyl-2-oxobutanoic acid + NADPH + H+ (R04440, EC 1.1.1.86). Catalysed by ketol-acid reductoisomerase: ilvC.
- Alternative to steps 2-3: (S)-2-Acetolactate => (R)-2,3-Dihydroxy-3-methylbutanoate. (R)-2,3-Dihydroxy-3-methylbutanoate + NADP+ <=> (S)-2-Acetolactate + NADPH + H+ (R04439, EC 1.1.1.86). Catalysed by ketol-acid reductoisomerase: ilvC.
Step 4: (R)-2,3-Dihydroxy-3-methylbutanoate => 3-Methyl-2-oxobutanoic acid. (R)-2,3-Dihydroxy-3-methylbutanoate <=> 3-Methyl-2-oxobutanoic acid + H2O (R04441, EC 4.2.1.9). Catalysed by dihydroxy-acid dehydratase: ilvD (LH407_11175).
Step 5: 3-Methyl-2-oxobutanoic acid => L-Valine. L-Valine + 2-Oxoglutarate <=> 3-Methyl-2-oxobutanoic acid + L-Glutamate (R01214, EC 2.6.1.42). Catalysed by branched-chain amino acid aminotransferase: LH407_11565.
Step 6: New starting compound: 2-Oxobutanoate => (S)-2-Aceto-2-hydroxybutanoate. Pyruvate + 2-Oxobutanoate <=> (S)-2-Aceto-2-hydroxybutanoate + CO2 (R08648, EC 2.2.1.6). Catalysed by acetolactate synthase I/II/III large subunit: LH407_11180; acetolactate synthase I/III small subunit: ilvN.
Step 7: (S)-2-Aceto-2-hydroxybutanoate <=> (R)-3-Hydroxy-3-methyl-2-oxopentanoate (R05069, EC 1.1.1.86). Catalysed by ketol-acid reductoisomerase: ilvC.
Step 8: (R)-3-Hydroxy-3-methyl-2-oxopentanoate <=> (R)-2,3-Dihydroxy-3-methylpentanoate. (R)-2,3-Dihydroxy-3-methylpentanoate + NADP+ <=> (R)-3-Hydroxy-3-methyl-2-oxopentanoate + NADPH + H+ (R05068, EC 1.1.1.86). Catalysed by ketol-acid reductoisomerase: ilvC.
Step 9: (R)-2,3-Dihydroxy-3-methylpentanoate => (S)-3-Methyl-2-oxopentanoic acid. (R)-2,3-Dihydroxy-3-methylpentanoate <=> (S)-3-Methyl-2-oxopentanoic acid + H2O (R05070, EC 4.2.1.9). Catalysed by dihydroxy-acid dehydratase: ilvD.
Step 10: (S)-3-Methyl-2-oxopentanoic acid => L-Isoleucine. L-Isoleucine + 2-Oxoglutarate <=> (S)-3-Methyl-2-oxopentanoic acid + L-Glutamate (R02199, EC 2.6.1.42). Catalysed by branched-chain amino acid aminotransferase: LH407_11565.

Leucine biosynthesis, 2-oxoisovalerate => 2-oxoisocaproate (module M00432, complete in this genome)
Step 1: 3-Methyl-2-oxobutanoic acid + Acetyl-CoA => alpha-Isopropylmalate. alpha-Isopropylmalate + CoA <=> Acetyl-CoA + 3-Methyl-2-oxobutanoic acid + H2O (R01213, EC 2.3.3.13). Catalysed by 2-isopropylmalate synthase: leuA (LH407_13550).
Step 2: alpha-Isopropylmalate <=> (2R,3S)-3-Isopropylmalate. alpha-Isopropylmalate <=> 2-Isopropylmaleate + H2O (R03968, EC 4.2.1.33). Catalysed by 3-isopropylmalate/(R)-2-methylmalate dehydratase large subunit: leuC (LH407_11755); 3-isopropylmalate/(R)-2-methylmalate dehydratase small subunit: leuD (LH407_11760). Then: (2R,3S)-3-Isopropylmalate <=> 2-Isopropylmaleate + H2O (R04001, EC 4.2.1.33). Catalysed by 3-isopropylmalate/(R)-2-methylmalate dehydratase large subunit: leuC; 3-isopropylmalate/(R)-2-methylmalate dehydratase small subunit: leuD.
Step 3: (2R,3S)-3-Isopropylmalate => 4-Methyl-2-oxopentanoate. (2R,3S)-3-Isopropylmalate + NAD+ <=> (2S)-2-Isopropyl-3-oxosuccinate + NADH + H+ (R04426, EC 1.1.1.85). Catalysed by 3-isopropylmalate dehydrogenase: LH407_11560. Then: 4-Methyl-2-oxopentanoate + CO2 <=> (2S)-2-Isopropyl-3-oxosuccinate (R01652). Non-enzymatic.

Isoleucine biosynthesis, pyruvate => 2-oxobutanoate (module M00535, partly present)
Step 1: Pyruvate => (R)-2-Methylmalate. Reaction R07399. No gene is listed for this step.
Step 2: (R)-2-Methylmalate => 2-Methylmaleate. (R)-2-Methylmalate <=> 2-Methylmaleate + H2O (R03896, EC 4.2.1.35). Catalysed by 3-isopropylmalate/(R)-2-methylmalate dehydratase large subunit: leuC; 3-isopropylmalate/(R)-2-methylmalate dehydratase small subunit: leuD.
Step 3: 2-Methylmaleate => D-erythro-3-Methylmalate. 2-Methylmaleate + H2O <=> D-erythro-3-Methylmalate (R03898, EC 4.2.1.35). Catalysed by 3-isopropylmalate/(R)-2-methylmalate dehydratase large subunit: leuC; 3-isopropylmalate/(R)-2-methylmalate dehydratase small subunit: leuD.
Step 4: D-erythro-3-Methylmalate => 2-Oxobutanoate. 2-Oxobutanoate + CO2 + NADH + H+ <=> D-erythro-3-Methylmalate + NAD+ (R00994, EC 1.1.1.85). Catalysed by 3-isopropylmalate dehydrogenase: LH407_11560.

Further reactions
- L-Threonine => 2-Oxobutanoate. L-Threonine <=> 2-Oxobutanoate + Ammonia (R00996, EC 4.3.1.19). Catalysed by threonine dehydratase: ilvA (LH407_03450).
- L-Leucine <=> 4-Methyl-2-oxopentanoate. L-Leucine + 2-Oxoglutarate <=> 4-Methyl-2-oxopentanoate + L-Glutamate (R01090, EC 2.6.1.42). Catalysed by branched-chain amino acid aminotransferase: LH407_11565.

Modules complete in this genome
- Valine/isoleucine biosynthesis, pyruvate => valine / 2-oxobutanoate => isoleucine (M00019)
- Isoleucine biosynthesis, threonine => 2-oxobutanoate => isoleucine (M00570)
- Leucine biosynthesis, 2-oxoisovalerate => 2-oxoisocaproate (M00432)
